Citric acid cycle in Sneathia sanguinegens CCUG41628
Subsystem of AGORA2 Sneathia sanguinegens CCUG41628, a genome-scale metabolic model of Sneathia sanguinegens CCUG41628, version 2.01. It holds 14 reactions.

1. aconitase (half-reaction A, Citrate hydro-lyase), EC 4.2.1.3
   Citrate <=> cis-Aconitate + H2O  (cytosol)

2. aconitase (half-reaction B, Isocitrate hydro-lyase), EC 4.2.1.3
   cis-Aconitate + H2O <=> Isocitrate  (cytosol)

3. isocitrate dehydrogenase NAD, EC 1.1.1.41
   Isocitrate + NAD+ <=> 2-Oxoglutarate + CO2 + NADH  (cytosol)

4. isocitrate dehydrogenase (NADP), EC 1.1.1.42
   Isocitrate + NADP+ <=> 2-Oxoglutarate + CO2 + NADPH  (cytosol)

5. Oxaloacetate synthase, reversible, EC 2.3.3.1, 2.3.3.3, 4.1.3.7
   Citrate + CoA + H+ <=> Acetyl-CoA + H2O + Oxaloacetate  (cytosol)

6. Malate Dehydrogenase, EC 1.1.1.299, 1.1.1.37
   L-malate + NAD+ <=> H+ + NADH + Oxaloacetate  (cytosol)

7. phosphoenolpyruvate carboxykinase, EC 4.1.1.49
   ATP + Oxaloacetate => ADP + CO2 + Phosphoenolpyruvate  (cytosol)

8. succinate dehyrdogenase, EC 1.3.99.1
   FADH2 + Ubiquinone-8 <=> FAD + Ubiquinol-8  (cytosol)

9. fumarate reductase, EC 1.3.99.1
   Fumarate + Menaquinol 8 => Menaquinone 8 + Succinate  (cytosol)

10. succinate dehydrogenase, EC 1.3.5.2
   FAD + Succinate <=> FADH2 + Fumarate  (cytosol)

11. fumarate reductase, EC 1.3.99.1
   2-Demethylmenaquinol 8 + Fumarate => 2-Demethylmenaquinone 8 + Succinate  (cytosol)

12. succinate dehydrogenase (irreversible), EC 1.3.5.2
   Ubiquinone-8 + Succinate => Fumarate + Ubiquinol-8  (cytosol)

13. fumarate reductase, EC 1.3.99.1
   Fumarate + Ubiquinol-8 => Ubiquinone-8 + Succinate  (cytosol)

14. Fumarase, EC 4.2.1.2
   Fumarate + H2O <=> L-malate  (cytosol)